Pathway: Styrene degradation - Wenzhouxiangella sp. AB-CW3
KEGG pathway wez00643
Organism: Wenzhouxiangella sp. AB-CW3 (Prokaryotes > Bacteria > other Gammaproteobacteria > Wenzhouxiangella)
Derived from the reference map by orthology, which does not show that the pathway is active here.
Class: Metabolism > Xenobiotics biodegradation and metabolism

Reactions
  Homogentisate => 4-Maleylacetoacetate. Homogentisate + Oxygen <=> 4-Maleylacetoacetate (R02519, EC 1.13.11.5). Catalysed by homogentisate 1,2-dioxygenase: IC757_05195.
  4-Maleylacetoacetate <=> 4-Fumarylacetoacetate (R03181, EC 5.2.1.2). Catalysed by maleylacetoacetate isomerase: maiA (IC757_11510).
  4-Fumarylacetoacetate => Fumarate + Acetoacetate. Acetoacetate + Fumarate <=> 4-Fumarylacetoacetate + H2O (R01364, EC 3.7.1.2). Catalysed by fumarylacetoacetate (FAA) hydrolase: IC757_05190.
  Acrylamide => Acrylic acid. Acrylic acid + Ammonia <=> Acrylamide + H2O (R05551, EC 3.5.1.4). Catalysed by amidase: IC757_01455.
  2-Phenylacetamide => Phenylacetic acid. 2-Phenylacetamide + H2O <=> Phenylacetic acid + Ammonia (R02540, EC 3.5.1.4). Catalysed by amidase: IC757_01455.
  Phenylacetonitrile => Phenylacetic acid. Phenylacetonitrile + 2 H2O <=> Phenylacetic acid + Ammonia (R07855, EC 3.5.5.1). Catalysed by nitrilase: IC757_02300.
